# Enzyme classification > EC_3 hydrolases > EC_3.1 hydrolase acting on ester bond

Organism: Zea mays
Source: MapMan bin assignment (MapMan store resource 537)

Genes assigned to this bin (36):
LOC100191189, LOC100191902, LOC100217111, LOC100272642, LOC100272777, LOC100273101, LOC100281068, LOC100282053, LOC100283840, LOC100284739, LOC100381855, LOC100384804, LOC103626543, LOC103626841, LOC103631224, LOC103632346, LOC103635865, LOC103640849, LOC103642992, LOC103644573, LOC103647433, LOC103649476, LOC103652277, Zm00001d000062, Zm00001d006262,
Zm00001d015315, Zm00001d019611, Zm00001d027745, Zm00001d028378, Zm00001d028595, Zm00001d031932, Zm00001d036998, Zm00001d042150, Zm00001d046377, Zm00001d051466, Zm00001d053539

Identifier: 50.3.1
Parent bin: Enzyme classification > EC_3 hydrolases
